# Carbon fixation pathways in prokaryotes - Granulicella sp. WH15
KEGG pathway grw00720
Organism: Granulicella sp. WH15 (Prokaryotes > Bacteria > Acidobacteriota > Granulicella)
Projected from a reference pathway through KEGG orthologs, so not all of it need apply to this organism.
Class: Metabolism > Energy metabolism

Reactions
* Acetyl-CoA => Malonyl-CoA. ATP + Acetyl-CoA + HCO3- <=> ADP + Orthophosphate + Malonyl-CoA (R00742, EC 6.4.1.2). Catalysed by acetyl-CoA carboxylase, biotin carboxylase subunit: accC (FTO74_07020); acetyl-CoA carboxylase carboxyl transferase subunit alpha: FTO74_09320; acetyl-CoA carboxylase carboxyl transferase subunit beta: FTO74_19005; acetyl-CoA carboxylase biotin carboxyl carrier protein: accB (FTO74_07015).
* (S)-Methylmalonyl-CoA => (R)-Methylmalonyl-CoA. (R)-Methylmalonyl-CoA <=> (S)-Methylmalonyl-CoA (R02765, EC 5.1.99.1). Catalysed by methylmalonyl-CoA/ethylmalonyl-CoA epimerase: mce (FTO74_10885).
* Succinate <=> Fumarate. Quinone + Succinate <=> Hydroquinone + Fumarate (R02164, EC 1.3.5.1). Catalysed by succinate dehydrogenase flavoprotein subunit: sdhA (FTO74_12275); succinate dehydrogenase iron-sulfur subunit: sdhB (FTO74_12280); succinate dehydrogenase cytochrome b subunit: FTO74_12270.
* Fumarate <=> (S)-Malate. (S)-Malate <=> Fumarate + H2O (R01082, EC 4.2.1.2). Catalysed by fumarate hydratase, class I: FTO74_03200; fumarate hydratase, class II: fumC (FTO74_09570).
* Acetoacetyl-CoA => Acetyl-CoA. 2 Acetyl-CoA <=> CoA + Acetoacetyl-CoA (R00238, EC 2.3.1.9). Catalysed by acetyl-CoA C-acetyltransferase: FTO74_17120.
* Phosphoenolpyruvate => Oxaloacetate. Orthophosphate + Oxaloacetate <=> H2O + Phosphoenolpyruvate + CO2 (R00345, EC 4.1.1.31). Catalysed by phosphoenolpyruvate carboxylase: FTO74_01255.
* Oxaloacetate => (S)-Malate. (S)-Malate + NAD+ <=> Oxaloacetate + NADH + H+ (R00342, EC 1.1.1.37). Catalysed by malate dehydrogenase: mdh (FTO74_12300).
* Succinate => Succinyl-CoA. ATP + Succinate + CoA <=> ADP + Orthophosphate + Succinyl-CoA (R00405, EC 6.2.1.5). Catalysed by succinyl-CoA synthetase alpha subunit: sucD (FTO74_17445); succinyl-CoA synthetase beta subunit: sucC (FTO74_17450).
* Isocitrate => cis-Aconitate. Isocitrate <=> cis-Aconitate + H2O (R01900, EC 4.2.1.3). Catalysed by aconitate hydratase A / 2-methylisocitrate dehydratase: FTO74_00765.
* cis-Aconitate => Citrate. Citrate <=> cis-Aconitate + H2O (R01325, EC 4.2.1.3). Catalysed by aconitate hydratase A / 2-methylisocitrate dehydratase: FTO74_00765.
* Formate + Tetrahydrofolate => 10-Formyltetrahydrofolate. Tetrahydrofolate + Formate + ATP <=> ADP + Orthophosphate + 10-Formyltetrahydrofolate (R00943, EC 6.3.4.3). Catalysed by formate--tetrahydrofolate ligase: FTO74_09060.
* 10-Formyltetrahydrofolate => 5,10-Methenyltetrahydrofolate. 5,10-Methenyltetrahydrofolate + H2O <=> 10-Formyltetrahydrofolate + H+ (R01655, EC 3.5.4.9). Catalysed by methylenetetrahydrofolate dehydrogenase (NADP+) / methenyltetrahydrofolate cyclohydrolase: FTO74_01210.
* 5,10-Methenyltetrahydrofolate => 5,10-Methylenetetrahydrofolate. 5,10-Methylenetetrahydrofolate + NADP+ <=> 5,10-Methenyltetrahydrofolate + NADPH (R01220, EC 1.5.1.5). Catalysed by methylenetetrahydrofolate dehydrogenase (NADP+) / methenyltetrahydrofolate cyclohydrolase: FTO74_01210.
* Acetyl phosphate <=> Acetate. ATP + Acetate <=> ADP + Acetyl phosphate (R00315, EC 2.7.2.1). Catalysed by acetate kinase: FTO74_07985.
* Acetate => Acetyl-CoA. ATP + Acetate + CoA <=> AMP + Diphosphate + Acetyl-CoA (R00235, EC 6.2.1.1). Catalysed by acetyl-CoA synthetase: acs (FTO74_02385).
